UDP-alpha-D-xylose biosynthesis in Spirosoma fluviale

Class: Nucleotide-sugar biosynthesis. Proteins placed by automatic annotation (unreviewed entries).

Other members. Genes: SAMN06269250_4503 (A0A286GD91)
